Predicted complex DCST1-KCNT2-MOSPD2
Organism: Homo sapiens
Complex Portal accession: CPX-10856

Components:
1. DCST1 (E3 ubiquitin-protein ligase DCST1, UniProt Q5T197)
2. KCNT2 (Potassium channel subfamily T member 2, UniProt Q6UVM3)
3. MOSPD2 (Motile sperm domain-containing protein 2, UniProt Q8NHP6)

hu.MAP: huMAP3_12577.1
Evidence: machine learning method evidence used in automatic assertion (ECO:0008004)